MapMan bin: Amino acid metabolism > glutamate group amino acid biosynthesis > glutamate-derived amino acids > proline > proline transporter (ProT)
Species: Beta vulgaris subsp. vulgaris
Database: MapMan bin assignment (MapMan store resource 534)
Identifier: 4.1.1.4.3
Parent bin: Amino acid metabolism > glutamate group amino acid biosynthesis > glutamate-derived amino acids > proline

Genes assigned to this bin (2):
- bv2_024520_zgac
- bv7_177140_sczh
